Biosynthesis of unsaturated fatty acids - Mixta intestinalis
KEGG pathway mint01040
Organism: Mixta intestinalis (Prokaryotes > Bacteria > Enterobacteria > Mixta)
The steps and any description are KEGG's general ones. This genome's genes are matched to them by orthology.
Class: Metabolism > Lipid metabolism

Reactions:
* Palmitoyl-CoA => Hexadecanoic acid. Palmitoyl-CoA + H2O <=> CoA + Hexadecanoic acid (R01274, EC 3.1.2.2, 3.1.2.20, 3.1.2.-). Catalysed by acyl-CoA thioesterase I: tesA (C7M51_00453); acyl-CoA thioesterase II: tesB (C7M51_00421); acyl-CoA thioesterase: C7M51_01448.
